Organism: Ophiocordyceps australis. Proteins placed by automatic annotation (unreviewed entries).

Sub-pathway: L-cysteine from L-homocysteine and L-serine
Step 1 of 2: cystathionine beta-synthase (EC 4.2.1.22). Genes: CDD81_228 (A0A2C5Y9J1), CDD82_436 (A0A2C5ZQV5)
  L-homocysteine + L-serine = L,L-cystathionine + H2O [RHEA:10112]

Pathway: L-cysteine biosynthesis (amino-acid biosynthesis) in Ophiocordyceps australis.
